Biosynthesis of siderophore group nonribosomal peptides - Acinetobacter corruptisaponis
KEGG pathway acot01053
Organism: Acinetobacter corruptisaponis (Prokaryotes > Bacteria > other Gammaproteobacteria > Acinetobacter)
Projected from a reference pathway through KEGG orthologs, so not all of it need apply to this organism.
Only part of this genome's gene assignments is listed here.
Class: Metabolism > Metabolism of terpenoids and polyketides

Reactions:
  Chorismate <=> Isochorismate (R01717, EC 5.4.4.2). Catalysed by isochorismate synthase: QLH32_01445.
